Ergot alkaloid biosynthesis in Aspergillus fumigatiaffinis

Class: Alkaloid biosynthesis. Proteins placed by automatic annotation (unreviewed entries).

Other members. Genes: CNMCM6805_002087 (A0A8H4HGB7)
